Organism: Gossypium hirsutum
Source: MapMan bin assignment (PLAZA 5.0)

Genes assigned to this bin (2):
- Gohir.A07G078800
- Gohir.D07G083900

MapMan bin: Carbohydrate metabolism > starch metabolism > biosynthesis > starch synthase activities > amylose biosynthesis regulatory scaffold protein
Identifier: 3.2.2.4.7
Parent bin: Carbohydrate metabolism > starch metabolism > biosynthesis > starch synthase activities
